Fluorobenzoate degradation - Methylovorus glucosotrophus
KEGG pathway mei00364
Organism: Methylovorus glucosotrophus (Prokaryotes > Bacteria > Betaproteobacteria > Methylovorus)
Derived from the reference map by orthology, which does not show that the pathway is active here.
Class: Metabolism > Xenobiotics biodegradation and metabolism

Reactions
  5-Fluoromuconolactone => 2-Maleylacetate. 5-Fluoromuconolactone + H2O <=> 2-Maleylacetate + Hydrofluoric acid (R08120, EC 3.1.1.45). Catalysed by carboxymethylenebutenolidase: Msip34_2756.
  4-Fluoromuconolactone => 2-Maleylacetate. 4-Fluoromuconolactone + H2O <=> 2-Maleylacetate + Hydrofluoric acid (R08121, EC 3.1.1.45). Catalysed by carboxymethylenebutenolidase: Msip34_2756.
